Gluconeogenesis in Flaviramulus BrNp1-15

Genome GCF_022259695.1 (Bacteroidota); 3 of 6 orthologous groups present.

- PpsA, Phosphoenolpyruvate synthase/pyruvate phosphate dikinase (COG0574; EC 2.7.9.1;EC 2.7.9.2): MBM09_RS07330 (WP_238676200.1, 966 aa), MBM09_RS13325 (WP_238674212.1, 909 aa)
  pyruvate + phosphate + ATP = phosphoenolpyruvate + AMP + diphosphate + H(+); pyruvate + ATP + H2O = phosphoenolpyruvate + AMP + phosphate + 2 H(+)
- PckA, Phosphoenolpyruvate carboxykinase, ATP-dependent (COG1866; EC 4.1.1.49): MBM09_RS03435 (WP_238675458.1, 538 aa), MBM09_RS07070 (WP_238676149.1, 543 aa)
  oxaloacetate + ATP = phosphoenolpyruvate + ADP + CO2
- Fbp, Fructose-1,6-bisphosphatase (COG0158; EC 3.1.3.11): MBM09_RS00835 (WP_238674956.1, 334 aa)
  beta-D-fructose 1,6-bisphosphate + H2O = beta-D-fructose 6-phosphate + phosphate
Not found in this genome: PckG (COG1274), FbpC (COG3855), SuhB (COG0483)
